Hydrogen sulfide biosynthesis in Geotalea daltonii FRC-32

Class: Sulfur metabolism. Proteins placed by automatic annotation (unreviewed entries).

Sub-pathway: sulfite from sulfate
Step 1 of 3: sulfate adenylyltransferase (EC 2.7.7.4). Genes: cysN (Geob_0806, B9M198)
  sulfate + ATP + H(+) = adenosine 5'-phosphosulfate + diphosphate [RHEA:18133]
